Organism: Marchantia polymorpha
Source: MapMan bin assignment (MapMan store resource 538)

Genes assigned to this bin (2):
- mapoly0073s0030
- mapoly0073s0098

MapMan bin: Solute transport > channels > anion channel (SLAC)
Identifier: 24.3.10
Parent bin: Solute transport > channels
